# Riboflavin metabolism - Paraburkholderia terricola
KEGG pathway pts00740
Organism: Paraburkholderia terricola (Prokaryotes > Bacteria > Betaproteobacteria > Paraburkholderia)
Projected from a reference pathway through KEGG orthologs, so not all of it need apply to this organism.
Only part of this genome's gene assignments is listed here.
Class: Metabolism > Metabolism of cofactors and vitamins

Riboflavin biosynthesis, plants and bacteria, GTP => riboflavin/FMN/FAD (module M00125, partly present):
Step 1: GTP => 2,5-Diamino-6-(5-phospho-D-ribosylamino)pyrimidin-4(3H)-one. GTP + 4 H2O <=> Formate + 2,5-Diamino-6-(5-phospho-D-ribosylamino)pyrimidin-4(3H)-one + 2 Orthophosphate (R00425, EC 3.5.4.25). Catalysed by GTP cyclohydrolase II: ribA (CUJ90_32170); 3,4-dihydroxy 2-butanone 4-phosphate synthase / GTP cyclohydrolase II: ribB (CUJ90_14110).
Step 2: 2,5-Diamino-6-(5-phospho-D-ribosylamino)pyrimidin-4(3H)-one => 5-Amino-6-(5'-phosphoribosylamino)uracil. 2,5-Diamino-6-(5-phospho-D-ribosylamino)pyrimidin-4(3H)-one + H2O <=> 5-Amino-6-(5'-phosphoribosylamino)uracil + Ammonia (R03459, EC 3.5.4.26). Catalysed by diaminohydroxyphosphoribosylaminopyrimidine deaminase / 5-amino-6-(5-phosphoribosylamino)uracil reductase: ribD (CUJ90_14090).
Step 3: 5-Amino-6-(5'-phosphoribosylamino)uracil => 5-Amino-6-(5'-phospho-D-ribitylamino)uracil. 5-Amino-6-(5'-phospho-D-ribitylamino)uracil + NADP+ <=> 5-Amino-6-(5'-phosphoribosylamino)uracil + NADPH + H+ (R03458, EC 1.1.1.193). Catalysed by diaminohydroxyphosphoribosylaminopyrimidine deaminase / 5-amino-6-(5-phosphoribosylamino)uracil reductase: ribD.
Step 4: 5-Amino-6-(5'-phospho-D-ribitylamino)uracil => 5-Amino-6-(1-D-ribitylamino)uracil. Reaction R07280.
Step 5: New starting compound: D-Ribulose 5-phosphate => L-3,4-Dihydroxybutan-2-one 4-phosphate. D-Ribulose 5-phosphate <=> L-3,4-Dihydroxybutan-2-one 4-phosphate + Formate (R07281, EC 4.1.99.12). Catalysed by 3,4-dihydroxy 2-butanone 4-phosphate synthase: ribB (CUJ90_15205); 3,4-dihydroxy 2-butanone 4-phosphate synthase / GTP cyclohydrolase II: ribB.
Step 6: 5-Amino-6-(1-D-ribitylamino)uracil + L-3,4-Dihydroxybutan-2-one 4-phosphate => 6,7-Dimethyl-8-(D-ribityl)lumazine. 5-Amino-6-(1-D-ribitylamino)uracil + L-3,4-Dihydroxybutan-2-one 4-phosphate <=> 6,7-Dimethyl-8-(D-ribityl)lumazine + 2 H2O + Orthophosphate (R04457, EC 2.5.1.78). Catalysed by 6,7-dimethyl-8-ribityllumazine synthase: CUJ90_14115.
Step 7: 6,7-Dimethyl-8-(D-ribityl)lumazine => Riboflavin. 2 6,7-Dimethyl-8-(D-ribityl)lumazine <=> Riboflavin + 5-Amino-6-(1-D-ribitylamino)uracil (R00066, EC 2.5.1.9). Catalysed by riboflavin synthase: CUJ90_14095.
Step 8: Riboflavin => FMN. ATP + Riboflavin <=> ADP + FMN (R00549, EC 2.7.1.26). Catalysed by riboflavin kinase / FMN adenylyltransferase: CUJ90_14385.
Step 9: FMN => FAD. ATP + FMN <=> Diphosphate + FAD (R00161, EC 2.7.7.2). Catalysed by riboflavin kinase / FMN adenylyltransferase: CUJ90_14385.

Further reactions:
  Reduced FMN => Dimethylbenzimidazole. Reduced FMN + Oxygen <=> Dimethylbenzimidazole + D-Erythrose 4-phosphate + H2O (R09083, EC 1.13.11.79). Catalysed by 5,6-dimethylbenzimidazole synthase: bluB (CUJ90_32085).
  Dimethylallyl phosphate + Reduced FMN => Prenylated FMNH2. Dimethylallyl phosphate + Reduced FMN <=> Prenylated FMNH2 + Orthophosphate (R11225, EC 2.5.1.129). Catalysed by flavin prenyltransferase: CUJ90_16170.
  FMN => Reduced FMN. Reduced FMN + NADP+ <=> FMN + NADPH + H+ (R05706, EC 1.5.1.38). Catalysed by FMN reductase: msuE (CUJ90_20705), CUJ90_29475.
  Dimethylallyl diphosphate => Dimethylallyl phosphate. Dimethylallyl diphosphate + H2O <=> Dimethylallyl phosphate + Orthophosphate (R12896, EC 3.6.1.-). Catalysed by ADP-ribose diphosphatase: CUJ90_05295.
